One CAZy family.
Activities in Family: : Poly α-D-N-acetylgalactosaminuric acid lyase (EC 4.2.2.-); Pectin lyase (EC 4.2.2.10); Pectate lyase (EC 4.2.2.2); Exo-polygalacturonate lyase (EC 4.2.2.9);
Activities in Sub Family: No known activity in this subfamily.
Mechanism: b-elimination
3D Structure Status: parallel β-helix

The entry described above is Polysaccharide Lyase family PL1_11.